Organism: Zea mays M162W
Source: MaizeGDB_E2P2_M162W E2P2 pathway table (computationally predicted pathway/genome database)

Reactions in order:
1. S-adenosyl-L-methionine + a phosphatidylethanolamine => a phosphatidyl-N-methylethanolamine + S-adenosyl-L-homocysteine + H+ (EC 2.1.1.17)
   enzyme: phosphatidylethanolamine N-methyltransferase, encoded by Zm00033ab117640, Zm00033ab206750, Zm00033ab351420
2. S-adenosyl-L-methionine + a phosphatidyl-N-methylethanolamine => a phosphatidyl-N-dimethylethanolamine + H+ + S-adenosyl-L-homocysteine (EC 2.1.1.71)
   enzyme: phosphatidyl-N-methylethanolamine N-methyltransferase, encoded by Zm00033ab196000
3. S-adenosyl-L-methionine + a phosphatidyl-N-dimethylethanolamine => a phosphatidylcholine + S-adenosyl-L-homocysteine + H+ (EC 2.1.1.71)
   enzyme: phosphatidyl-N-methylethanolamine N-methyltransferase, encoded by Zm00033ab196000

Genes (4): Zm00033ab117640, Zm00033ab206750, Zm00033ab351420, Zm00033ab196000

The pathway described above is: phosphatidylcholine biosynthesis V

Identifier: PWY-6825
Pathway class: Phosphatidylcholine Biosynthesis
Linked pathways: a phosphatidylethanolamine -> phosphatidylserine and phosphatidylethanolamine biosynthesis I
Evidence in the reference record: computational
